Lysine metabolism in Escherichia albertii EC06 170
Subsystem of AGORA2 Escherichia albertii EC06 170, a genome-scale metabolic model of Escherichia albertii EC06 170, version 2.01. It holds 9 reactions and 8 genes.

- H2O + N6-Acetyl-LL-2,6-diaminoheptanedioate <=> LL-2,6-Diaminoheptanedioate + Acetate in the cytosol. N-acetyl-L,L-diaminopimelate deacetylase (EC 3.5.1.47), encoded by Escherichia_albertii_EC06_170__.RAST.CDS.448.
- LL-2,6-Diaminoheptanedioate <=> meso-2,6-Diaminoheptanedioate in the cytosol. diaminopimelate epimerase (EC 5.1.1.7), encoded by Escherichia_albertii_EC06_170__.RAST.CDS.3867.
- meso-2,6-Diaminoheptanedioate + H+ => CO2 + L-lysine in the cytosol. diaminopimelate decarboxylase (EC 4.1.1.20), encoded by Escherichia_albertii_EC06_170__.RAST.CDS.2841.
- L-lysine <=> (3S)-3,6-Diaminohexanoate in the cytosol. Lysine 2,3-aminomutase (EC 5.4.3.2), encoded by Escherichia_albertii_EC06_170__.RAST.CDS.4297.
- H+ + L-lysine => 1,5-Diaminopentane + CO2 in the cytosol. lysine decarboxylase (EC 4.1.1.18), encoded by Escherichia_albertii_EC06_170__.RAST.CDS.3708.
- L-2-Amino-6-oxopimelate => H2O + H+ + 2,3,4,5-Tetrahydrodipicolinate in the cytosol. L-2-Amino-6-oxopimelate conversion to 2,3,4,5-Tetrahydrodipicolinate (spontaneous), no gene assigned.
- H2O + Succinyl-CoA + 2,3,4,5-Tetrahydrodipicolinate => CoA + N-Succinyl-2-L-amino-6-oxoheptanedioate in the cytosol. tetrahydrodipicolinate succinylase (EC 2.3.1.117), encoded by Escherichia_albertii_EC06_170__.RAST.CDS.179.
- 2-Oxoglutarate + N-Succinyl-LL-2,6-diaminoheptanedioate <=> L-glutamate + N-Succinyl-2-L-amino-6-oxoheptanedioate in the cytosol. succinyldiaminopimelate transaminase (EC 2.6.1.17), encoded by Escherichia_albertii_EC06_170__.RAST.CDS.3387.
- H2O + N-Succinyl-LL-2,6-diaminoheptanedioate => LL-2,6-Diaminoheptanedioate + Succinate in the cytosol. succinyl-diaminopimelate desuccinylase (EC 3.5.1.18), encoded by Escherichia_albertii_EC06_170__.RAST.CDS.2527.